Organism: Crystallibacter crystallopoietes. Proteins placed by automatic annotation (unreviewed entries).

Sub-pathway: D-ribose 5-phosphate from beta-D-ribopyranose
Step 1 of 2: D-ribose pyranase (EC 5.4.99.62). Genes: rbsD (SAMN04489742_2611, A0A1H1DTY5)
  beta-D-ribopyranose = beta-D-ribofuranose [RHEA:25432]
Step 2 of 2: ribokinase (EC 2.7.1.15). Genes: rbsK (SAMN04489742_2610, A0A1H1DUI1), rbsK (SAMN04489742_4869, A0A1H1I068)
  D-ribose + ATP = D-ribose 5-phosphate + ADP + H(+) [RHEA:13697]

Pathway: D-ribose degradation (carbohydrate metabolism) in Crystallibacter crystallopoietes.
